Protoheme biosynthesis in Cellulomonas persica

Class: Porphyrin-containing compound metabolism. Proteins placed by automatic annotation (unreviewed entries).

Member: coproporphyrin ferrochelatase (EC 4.99.1.9). Genes: hemH (CPE01_08450, A0A510UR28)
  Fe-coproporphyrin III + 2 H(+) = coproporphyrin III + Fe(2+) [RHEA:49572]
